UMP biosynthesis via salvage pathway in Catenisphaera adipataccumulans

Class: Pyrimidine metabolism. Proteins placed by automatic annotation (unreviewed entries).

Sub-pathway: uracil from uridine (phosphorylase route)
Step 1 of 1: uridine phosphorylase (EC 2.4.2.3); pyrimidine-nucleoside phosphorylase (EC 2.4.2.2). Genes: HNQ47_000429 (A0A7W8FVP3)
  uridine + phosphate = alpha-D-ribose 1-phosphate + uracil [RHEA:24388]

Sub-pathway: UMP from uracil
Step 1 of 1: uracil phosphoribosyltransferase (EC 2.4.2.9). Genes: upp (HNQ47_000404, A0A7W8CW37)
  UMP + diphosphate = 5-phospho-alpha-D-ribose 1-diphosphate + uracil [RHEA:13017]
